Phosphatidylethanolamine biosynthesis in Martelella mediterranea

Class: Phospholipid metabolism. Proteins placed by automatic annotation (unreviewed entries).

Sub-pathway: phosphatidylethanolamine from CDP-diacylglycerol
Step 2 of 2: phosphatidylserine decarboxylase (EC 4.1.1.65). Genes: psd (EDC90_10423, A0A4R3NFF9)
  a 1,2-diacyl-sn-glycero-3-phospho-L-serine + H(+) = a 1,2-diacyl-sn-glycero-3-phosphoethanolamine + CO2 [RHEA:20828]
